Other types of O-glycan biosynthesis - Nocardia sputorum
KEGG pathway nspu00514
Organism: Nocardia sputorum (Prokaryotes > Bacteria > Actinomycetota > Nocardia)
Genes are placed on KEGG's reference pathway by orthology. The organism may not use every step.
Class: Metabolism > Glycan biosynthesis and metabolism

Reactions:
- Dolichyl phosphate D-mannose + [Protein]-L-serine <=> Dolichyl phosphate + G13027 (R07620, EC 2.4.1.109). Catalysed by dolichyl-phosphate-mannose-protein mannosyltransferase: IFM12276_06060.
